Arginine biosynthesis - Cellulophaga lytica HI1
KEGG pathway clh00220
Organism: Cellulophaga lytica HI1 (Prokaryotes > Bacteria > Bacteroidota > Cellulophaga)
Projected from a reference pathway through KEGG orthologs, so not all of it need apply to this organism.
Class: Metabolism > Amino acid metabolism

Arginine biosynthesis, glutamate => acetylcitrulline => arginine (module M00845, partly present)
Step 1: L-Glutamate => N-Acetyl-L-glutamate. Reaction R00259. No gene is listed for this step.
Step 2: N-Acetyl-L-glutamate => N-Acetyl-L-glutamate 5-phosphate. ATP + N-Acetyl-L-glutamate <=> ADP + N-Acetyl-L-glutamate 5-phosphate (R02649, EC 2.7.2.8). Catalysed by acetylglutamate kinase: IX49_03945.
Step 3: N-Acetyl-L-glutamate 5-phosphate => N-Acetyl-L-glutamate 5-semialdehyde. N-Acetyl-L-glutamate 5-semialdehyde + Orthophosphate + NADP+ <=> N-Acetyl-L-glutamate 5-phosphate + NADPH + H+ (R03443, EC 1.2.1.38). Catalysed by N-acetyl-gamma-glutamyl-phosphate reductase: IX49_03925.
Step 4: N-Acetyl-L-glutamate 5-semialdehyde => N-Acetylornithine. N-Acetylornithine + 2-Oxoglutarate <=> N-Acetyl-L-glutamate 5-semialdehyde + L-Glutamate (R02283, EC 2.6.1.11). Catalysed by acetylornithine/N-succinyldiaminopimelate aminotransferase: IX49_03935, IX49_01075.
Step 5: N-Acetylornithine + Carbamoyl phosphate => N-Acetyl-L-citrulline. Reaction R07245. No gene is listed for this step.
Step 6: N-Acetyl-L-citrulline => L-Citrulline. N-Acetyl-L-citrulline + H2O <=> Acetate + L-Citrulline (R09107, EC 3.5.1.16). Catalysed by acetylornithine deacetylase: IX49_03950.
Step 7: L-Citrulline + L-Aspartate => N-(L-Arginino)succinate. ATP + L-Citrulline + L-Aspartate <=> AMP + Diphosphate + N-(L-Arginino)succinate (R01954, EC 6.3.4.5). Catalysed by argininosuccinate synthase: IX49_03920.
Step 8: N-(L-Arginino)succinate => L-Arginine + Fumarate. N-(L-Arginino)succinate <=> Fumarate + L-Arginine (R01086, EC 4.3.2.1). Catalysed by argininosuccinate lyase: IX49_03955.

Ornithine-ammonia cycle (module M00978, partly present)
Step 1: Ammonia => L-Glutamine. ATP + L-Glutamate + Ammonia <=> ADP + Orthophosphate + L-Glutamine (R00253, EC 6.3.1.2). Catalysed by glutamine synthetase: IX49_11970, IX49_11975.
Step 2: L-Glutamine => Carbamoyl phosphate. 2 ATP + L-Glutamine + HCO3- + H2O <=> 2 ADP + Orthophosphate + L-Glutamate + Carbamoyl phosphate (R00575, EC 6.3.5.5). Catalysed by carbamoyl-phosphate synthase large subunit: IX49_00490, IX49_13205; carbamoyl-phosphate synthase small subunit: IX49_10805.
Step 3: Carbamoyl phosphate => L-Citrulline. Reaction R01398. No gene is listed for this step.
Step 4: L-Citrulline => N-(L-Arginino)succinate. Reaction R01954 (IX49_03920), as in step 7 of module M00845.
Step 5: N-(L-Arginino)succinate => L-Arginine. Reaction R01086 (IX49_03955), as in step 8 of module M00845.
Step 6: L-Arginine => CO2 + Ammonia. Reaction R13308. No gene is listed for this step.

Further reactions
  N-Acetylornithine => L-Ornithine. N-Acetylornithine + H2O <=> Acetate + L-Ornithine (R00669, EC 3.5.1.16). Catalysed by acetylornithine deacetylase: IX49_03950.
  L-Glutamate <=> Ammonia. L-Glutamate + NAD+ + H2O <=> 2-Oxoglutarate + Ammonia + NADH + H+ (R00243, EC 1.4.1.3). Catalysed by glutamate dehydrogenase (NAD(P)+): IX49_05675.
  L-Glutamate <=> Ammonia. L-Glutamate + NADP+ + H2O <=> 2-Oxoglutarate + Ammonia + NADPH + H+ (R00248, EC 1.4.1.3, 1.4.1.4). Catalysed by glutamate dehydrogenase (NAD(P)+): IX49_05675; glutamate dehydrogenase (NADP+): IX49_05190.
  L-Glutamine => Ammonia. L-Glutamine + H2O <=> L-Glutamate + Ammonia (R00256, EC 3.5.1.2, 6.3.5.5). Catalysed by glutaminase: IX49_01115; carbamoyl-phosphate synthase large subunit: IX49_00490, IX49_13205; carbamoyl-phosphate synthase small subunit: IX49_10805.
  2-Oxoglutarate => L-Glutamate. L-Aspartate + 2-Oxoglutarate <=> Oxaloacetate + L-Glutamate (R00355, EC 2.6.1.1). Catalysed by aspartate aminotransferase: IX49_02655, IX49_02935.

Compounds on the reference map, across all species
CO2; Ammonia; L-Glutamate; 2-Oxoglutarate; L-Aspartate; L-Arginine; L-Glutamine; L-Ornithine; Urea; Fumarate; Carbamoyl phosphate; L-Citrulline; N-Acetylornithine; N-Acetyl-L-glutamate; Urea-1-carboxylate; N-Acetyl-L-glutamate 5-semialdehyde; N-(L-Arginino)succinate; N-Acetyl-L-glutamate 5-phosphate; N-Acetyl-L-citrulline; LysW-L-glutamate; LysW-L-glutamyl 5-phosphate; LysW-L-glutamate 5-semialdehyde; LysW-L-ornithine

Related pathways
  Citrate cycle (TCA cycle); Pyrimidine metabolism; Alanine, aspartate and glutamate metabolism; Arginine and proline metabolism; D-Amino acid metabolism; Nitrogen metabolism
